Organism: Zobellia amurskyensis. Proteins placed by automatic annotation (unreviewed entries).

Member: tRNA (guanine(46)-N(7))-methyltransferase (EC 2.1.1.33). Genes: trmB (D9O36_03855, A0A7X2ZRC4)
  guanosine(46) in tRNA + S-adenosyl-L-methionine = N(7)-methylguanosine(46) in tRNA + S-adenosyl-L-homocysteine [RHEA:42708]

Pathway: N(7)-methylguanine-tRNA biosynthesis (trna modification) in Zobellia amurskyensis.
